# External stimuli response > pathogen > effector-triggered immunity (ETI) network > TNL-mediated effector-triggered immunity

Organism: Citrus clementina
Source: MapMan bin assignment (PLAZA 5.0)

External stimuli response > pathogen > effector-triggered immunity (ETI) network > TNL-mediated effector-triggered immunity > effector receptor (NLR) (111):
LOC18045800, LOC18048004, Ciclev10023658m.g, LOC18049618, LOC18048466, LOC18031612, Ciclev10023584m.g, LOC18040125, LOC18041406, LOC18046151, Ciclev10023882m.g, LOC18048782, LOC18045804, LOC18048532, LOC18047290, Ciclev10023827m.g, LOC112099733, LOC18049087, Ciclev10018914m.g, LOC18049119, LOC18050035, LOC18033243, LOC18046142, LOC18046223, LOC18040910,
LOC18048521, Ciclev10024540m.g, LOC18048526, LOC18048459, LOC18048294, Ciclev10018552m.g, LOC18049090, LOC18051698, Ciclev10023975m.g, Ciclev10021500m.g, Ciclev10023529m.g, Ciclev10023334m.g, LOC18048461, LOC18048520, Ciclev10023454m.g, LOC18045808, Ciclev10023637m.g, LOC18036822, LOC18045946, Ciclev10024282m.g, LOC18048519, LOC18048535, LOC18045903, Ciclev10023985m.g, LOC18048295,
LOC18048499, LOC18049117, Ciclev10024129m.g, Ciclev10002432m.g, Ciclev10024519m.g, LOC18049127, LOC18046449, LOC18045805, LOC18048543, Ciclev10024599m.g, LOC18047671, LOC18045948, Ciclev10019142m.g, LOC18047286, Ciclev10023486m.g, LOC18048489, LOC18049095, LOC18047288, LOC18048152, Ciclev10023913m.g, LOC18048108, LOC18048518, Ciclev10018573m.g, Ciclev10024504m.g, LOC18046446,
LOC18053630, LOC18048677, LOC18049626, Ciclev10023812m.g, LOC18045901, Ciclev10024456m.g, LOC18048464, LOC18048515, LOC18043685, LOC18047287, Ciclev10023894m.g, LOC18048493, LOC18047673, LOC18045904, LOC18047289, LOC112095416, LOC18048527, LOC18048213, LOC18048462, Ciclev10023502m.g, LOC18048487, Ciclev10024511m.g, LOC18048356, LOC18049679, Ciclev10024029m.g,
Ciclev10023647m.g, Ciclev10018747m.g, LOC18046450, LOC18049636, LOC18047128, LOC18046749, LOC18053141, Ciclev10024379m.g, LOC18048491, LOC18046143, LOC18046152

External stimuli response > pathogen > effector-triggered immunity (ETI) network > TNL-mediated effector-triggered immunity > regulatory protein (ADR) (1):
- LOC18042453 (probable disease resistance protein At4g33300)

External stimuli response > pathogen > effector-triggered immunity (ETI) network > TNL-mediated effector-triggered immunity > regulatory protein (NRG) (2):
LOC18049385, LOC18036364

Identifier: 26.9.2.1
Parent bin: External stimuli response > pathogen > effector-triggered immunity (ETI) network
Child terms with annotated genes: External stimuli response > pathogen > effector-triggered immunity (ETI) network > TNL-mediated effector-triggered immunity > effector receptor (NLR) (111); External stimuli response > pathogen > effector-triggered immunity (ETI) network > TNL-mediated effector-triggered immunity > regulatory protein (ADR) (1); External stimuli response > pathogen > effector-triggered immunity (ETI) network > TNL-mediated effector-triggered immunity > regulatory protein (NRG) (2)
